# Lysosome - Lemur catta (Ring-tailed lemur)
KEGG pathway lcat04142
Organism: Lemur catta (Ring-tailed lemur) (Eukaryotes > Animals > Mammals > Primates)
Projected from a reference pathway through KEGG orthologs, so not all of it need apply to this organism.
Class: Cellular Processes > Transport and catabolism

Lysosomes are membrane-delimited organelles in animal cells serving as the cell's main digestive compartment to which all sorts of macromolecules are delivered for degradation. They contain more than 40 hydrolases in an acidic environment (pH of about 5). After synthesis in the ER, lysosomal enzymes are decorated with mannose-6-phosphate residues, which are recognized by mannose-6-phosphate receptors in the trans-Golgi network. They are packaged into clathrin-coated vesicles and are transported to late endosomes. Substances for digestion are acquired by the lysosomes via a series of processes including endocytosis, phagocytosis, and autophagy.

Genes:
* AP1G2 (123620206): AP-1 complex subunit gamma-like 2 isoform X1 [K12391]
* AP2B1 (123620343): AP-2 complex subunit beta isoform X1 [K11825]
* CLTC (123620407): clathrin heavy chain 1 isoform X1 [K04646]
* SGSH (123620504): N-sulphoglucosamine sulphohydrolase isoform X1 [K01565; EC 3.10.1.1]
* CTNS (123620645): cystinosin isoform X1 [K12386]
* OSBPL7 (123620790): oxysterol-binding protein-related protein 7 [K20463]
* ATP6V0A1 (123620962): V-type proton ATPase 116 kDa subunit a1 isoform X1 [K02154]
* PLEKHM1 (123621035): pleckstrin homology domain-containing family M member 1 [K23282]
* NAGLU (123621189): alpha-N-acetylglucosaminidase [K01205; EC 3.2.1.50]
* NPC1 (123621651): NPC intracellular cholesterol transporter 1 isoform X1 [K12385]
* OSBPL1A (123621659): oxysterol-binding protein-related protein 1 isoform X1 [K20174]
* WDR7 (123621898): WD repeat-containing protein 7 isoform X1 [K24738]
* SPG11 (123621957): spatacsin isoform X1 [K19026]
* LAMP5 (123622048): lysosome-associated membrane glycoprotein 5 isoform X1 [K28774]
* PSAPL1 (123622135): proactivator polypeptide-like 1 [K12382]
* TMEM175 (123622155): endosomal/lysosomal potassium channel TMEM175 isoform X1 [K24915]
* IDUA (123622158): alpha-L-iduronidase isoform X1 [K01217; EC 3.2.1.76]
* CTSA (123622174): lysosomal protective protein [K13289; EC 3.4.16.5]
* BLOC1S6 (123622222): biogenesis of lysosome-related organelles complex 1 subunit 6 [K20188]
* CTSZ (123622322): cathepsin Z [K08568; EC 3.4.18.1]
* TTI1 (123622350): TELO2-interacting protein 1 homolog isoform X1 [K20403]
* BLOC1S4 (123622469): biogenesis of lysosome-related organelles complex 1 subunit 4 [K08366]
* OSBPL2 (123622512): oxysterol-binding protein-related protein 2 [K20174]
* VPS16 (123622527): vacuolar protein sorting-associated protein 16 homolog isoform X1 [K20180]
* AP5S1 (123622555): AP-5 complex subunit sigma-1 [K19024]
* AP4E1 (123622659): AP-4 complex subunit epsilon-1 [K12400]
* DMXL2 (123622682): dmX-like protein 2 isoform X1 [K24155]
* MITF (123623010): microphthalmia-associated transcription factor isoform X1 [K09455]
* SUMF1 (123623025): formylglycine-generating enzyme isoform X1 [K13444; EC 1.8.3.7]
* TLR9 (123623201): toll-like receptor 9 [K10161]
* HYAL2 (123623243): hyaluronidase-2 [K01197; EC 3.2.1.35]
* HYAL1 (123623244): hyaluronidase-1 isoform X1 [K01197; EC 3.2.1.35]
* HYAL3 (123623245): hyaluronidase-3 isoform X1 [K01197; EC 3.2.1.35]
* VPS13C (123623455): vacuolar protein sorting-associated protein 13C isoform X1 [K19525]
* CLTB (123623488): clathrin light chain B isoform X1 [K04645]
* 123623512: procathepsin L-like [K01365; EC 3.4.22.15]
* 123623549: V-type H+-transporting ATPase subunit F [K02151]
* ARL8B (123623565): LOW QUALITY PROTEIN: ADP-ribosylation factor-like protein 8B [K07955]
* NAPSA (123623783): napsin-A [K08565; EC 3.4.23.-]
* AKT1S1 (123623799): proline-rich AKT1 substrate 1 isoform X1 [K16184]
* AP2A1 (123623804): AP-2 complex subunit alpha-1 isoform X1 [K11824]
* AP2S1 (123623911): AP-2 complex subunit sigma [K11827]
* BLOC1S3 (123623963): biogenesis of lysosome-related organelles complex 1 subunit 3 [K20186]
* HEXA (123623970): beta-hexosaminidase subunit alpha [K12373; EC 3.2.1.52]
* SCARB2 (123624743): lysosome membrane protein 2 [K12384]
* VPS35 (123625137): vacuolar protein sorting-associated protein 35 [K18468]
* PLA2G15 (123625175): phospholipase A2 group XV isoform X1 [K06129; EC 3.1.1.5]
* ATP6V0D1 (123625207): V-type proton ATPase subunit d 1 [K02146]
* MEAK7 (123625319): MTOR-associated protein MEAK7 isoform X1 [K27947]
* GALNS (123625385): LOW QUALITY PROTEIN: N-acetylgalactosamine-6-sulfatase [K01132; EC 3.1.6.4]
* AP1G1 (123625470): AP-1 complex subunit gamma-1 isoform X1 [K12391]
* RAB7A (123625652): LOW QUALITY PROTEIN: ras-related protein Rab-7a [K07897; EC 3.6.5.2]
* AP1B1 (123625813): AP-1 complex subunit beta-1 isoform X1 [K12392]
* SLC15A4 (123625988): solute carrier family 15 member 4 [K14638]
* TPCN1 (123626018): two pore channel protein 1 isoform X1 [K16896]
* VPS29 (123626061): vacuolar protein sorting-associated protein 29 isoform X1 [K18467]
* VPS33A (123626077): vacuolar protein sorting-associated protein 33A isoform X1 [K20182]
* ABCB9 (123626108): ABC-type oligopeptide transporter ABCB9 [K05656]
* ATP6V0A2 (123626127): V-type proton ATPase 116 kDa subunit a2 [K02154]
* SNAP29 (123626241): synaptosomal-associated protein 29 [K08509]
* CLTCL1 (123626268): clathrin heavy chain 2 isoform X1 [K04646]
* 123626391: V-type H+-transporting ATPase subunit E [K02150]
* CLN8 (123626444): protein CLN8 [K12360]
* ASAH1 (123626488): acid ceramidase isoform X1 [K12348; EC 3.5.1.23]
* ATP6V1B2 (123626492): V-type proton ATPase subunit B, brain isoform [K02147]
* ENTPD4 (123626496): ectonucleoside triphosphate diphosphohydrolase 4 isoform X1 [K12305; EC 3.6.1.6]
* CTSB (123626546): cathepsin B [K01363; EC 3.4.22.1]
* HGSNAT (123626593): heparan-alpha-glucosaminide N-acetyltransferase isoform X1 [K10532; EC 2.3.1.78]
* AP3M2 (123626611): AP-3 complex subunit mu-2 [K12398]
* VPS18 (123626753): vacuolar protein sorting-associated protein 18 homolog [K20181]
* ATP6V1G3 (123626778): V-type proton ATPase subunit G 3 [K02152]
* ARL8A (123626948): ADP-ribosylation factor-like protein 8A [K07955]
* CTSE (123627122): cathepsin E [K01382; EC 3.4.23.34]
* MANBA (123627207): beta-mannosidase isoform X1 [K01192; EC 3.2.1.25]
* LAMTOR3 (123627360): ragulator complex protein LAMTOR3 [K04370]
* GLB1 (123627722): beta-galactosidase [K12309; EC 3.2.1.23]
* VAMP7 (123627981): vesicle-associated membrane protein 7 isoform X1 [K08515]
* TLR8 (123627996): toll-like receptor 8 [K10170]
* TLR7 (123627997): toll-like receptor 7 isoform X1 [K05404]
* ATP6AP1 (123628492): V-type proton ATPase subunit S1 isoform X1 [K03662]
* AP1S2 (123628552): AP-1 complex subunit sigma-2 isoform X1 [K12394]
* TFE3 (123628577): transcription factor E3 [K09105]
* LAMP2 (123628798): lysosome-associated membrane glycoprotein 2 isoform X1 [K06528]
* VPS39 (123630149): vam6/Vps39-like protein [K20183]
* LAMP3 (123630307): lysosome-associated membrane glycoprotein 3 isoform X1 [K06562]
* AP2M1 (123630322): AP-2 complex subunit mu isoform X1 [K11826]
* ATP6V1A (123630530): V-type proton ATPase catalytic subunit A [K02145; EC 7.1.2.2]
* GNPTG (123631444): N-acetylglucosamine-1-phosphotransferase subunit gamma [K10087]
* CLCN7 (123631449): H(+)/Cl(-) exchange transporter 7 isoform X1 [K05016]
* TELO2 (123631452): telomere length regulation protein TEL2 homolog isoform X1 [K11137]
* MLST8 (123631490): target of rapamycin complex subunit LST8 isoform X1 [K08266]
* ATP6V0C (123631502): V-type proton ATPase 16 kDa proteolipid subunit [K02155]
* AP5Z1 (123631517): AP-5 complex subunit zeta-1 isoform X1 [K19025]
* AP4M1 (123631609): AP-4 complex subunit mu-1 isoform X1 [K12402]
* LAMTOR4 (123631618): ragulator complex protein LAMTOR4 isoform X1 [K20399]
* AP1S1 (123631655): AP-1 complex subunit sigma-1A [K12394]
* ATP6V1G2 (123631721): V-type proton ATPase subunit G 2 isoform X1 [K02152]
* NEU1 (123631757): sialidase-1 isoform X1 [K01186; EC 3.2.1.18]
* CLN6 (123631767): ceroid-lipofuscinosis neuronal protein 6 [K12359]
* PPT2 (123631776): lysosomal thioesterase PPT2 [K01074; EC 3.1.2.22]
* 123631822: V-type H+-transporting ATPase subunit e [K02153]
* TFEB (123631859): transcription factor EB [K15590]
* SLC29A1 (123631933): equilibrative nucleoside transporter 1 isoform X1 [K15014]
* ROGDI (123632342): protein rogdi homolog isoform X1 [K24628]
* NAGPA (123632350): N-acetylglucosamine-1-phosphodiester alpha-N-acetylglucosaminidase [K01125; EC 3.1.4.45]
* LITAF (123632388): lipopolysaccharide-induced tumor necrosis factor-alpha factor [K19363]
* GGA2 (123632482): ADP-ribosylation factor-binding protein GGA2 [K12404]
* GUSB (123632661): LOW QUALITY PROTEIN: beta-glucuronidase [K01195; EC 3.2.1.31]
* CLN3 (123632781): battenin [K12389]
* AP3D1 (123632993): AP-3 complex subunit delta-1 [K12396]
* SLC17A5 (123633002): sialin isoform X1 [K12301]
* RRAGD (123633066): ras-related GTP-binding protein D [K16186]
* OSTM1 (123633131): osteopetrosis-associated transmembrane protein 1 [K23863]
* CD164 (123633148): sialomucin core protein 24 [K06546]
* FIG4 (123633156): polyphosphoinositide phosphatase isoform X1 [K22913; EC 3.1.3.-]
* NCOA7 (123633233): nuclear receptor coactivator 7 isoform X1 [K25442]
* FUCA2 (123633333): plasma alpha-L-fucosidase [K01206; EC 3.2.1.51]
* IGF2R (123633432): cation-independent mannose-6-phosphate receptor [K06564]
* CTSS (123633923): cathepsin S [K01368; EC 3.4.22.27]
* CTSK (123633926): cathepsin K isoform X1 [K01371; EC 3.4.22.38]
* GBA1 (123634063): lysosomal acid glucosylceramidase isoform X1 [K01201; EC 3.2.1.45]
* LAMTOR2 (123634088): ragulator complex protein LAMTOR2 [K20398]
* ATP6V0B (123634235): V-type proton ATPase 21 kDa proteolipid subunit isoform X1 [K03661]
* AP1M2 (123634301): AP-1 complex subunit mu-2 isoform X1 [K12393]
* FUCA1 (123634417): tissue alpha-L-fucosidase [K01206; EC 3.2.1.51]
* MTOR (123634479): serine/threonine-protein kinase mTOR [K07203; EC 2.7.11.1]
* ACP5 (123634842): tartrate-resistant acid phosphatase type 5 [K14379; EC 3.1.3.2]
* SORT1 (123634993): sortilin isoform X1 [K12388]
* LAMTOR5 (123635019): ragulator complex protein LAMTOR5 [K16344]
* AP4B1 (123635068): AP-4 complex subunit beta-1 isoform X1 [K12401]
* MCOLN1 (123635291): mucolipin-1 isoform X1 [K04992]
* MCOLN3 (123635463): mucolipin-3 [K04994]
* MCOLN2 (123635464): mucolipin-2 isoform X1 [K04993]
* DNASE2B (123635473): deoxyribonuclease-2-beta isoform X1 [K01158; EC 3.1.22.1]
* PPT1 (123635704): palmitoyl-protein thioesterase 1 [K01074; EC 3.1.2.22]
* RRAGC (123635727): ras-related GTP-binding protein C [K16186]
* LAPTM5 (123635865): lysosomal-associated transmembrane protein 5 [K12387]
* ATP6V1C2 (123636596): V-type proton ATPase subunit C 2 isoform X1 [K02148]
* LAPTM4A (123636627): lysosomal-associated transmembrane protein 4A [K12387]
* ATP6V1E2 (123636881): V-type proton ATPase subunit E 2 [K02150]
* ATP6V1B1 (123637027): V-type proton ATPase subunit B, kidney isoform [K02147]
* MAN2B1 (123637103): lysosomal alpha-mannosidase isoform X1 [K12311; EC 3.2.1.24]
* VAMP8 (123637125): vesicle-associated membrane protein 8 [K08512]
* DNASE2 (123637263): deoxyribonuclease-2-alpha [K01158; EC 3.1.22.1]
* ATP6V0E1 (123637952): V-type proton ATPase subunit e 1 [K02153]
* 123637959: ragulator complex protein LAMTOR3 [K04370]
* AP1M1 (123637996): AP-1 complex subunit mu-1 isoform X1 [K12393]
* SLC36A1 (123638052): proton-coupled amino acid transporter 1 [K14209]
* 123638054: proton-coupled amino acid transporter 2-like [K14209]
* GM2A (123638055): ganglioside GM2 activator [K12383]
* BLOC1S5 (123638241): biogenesis of lysosome-related organelles complex 1 subunit 5 isoform X1 [K20187]
* DTNBP1 (123638296): dysbindin isoform X1 [K20189]
* BORCS8 (123638357): BLOC-1-related complex subunit 8 isoform X1 [K20822]
* CTSO (123638513): cathepsin O [K01374; EC 3.4.22.42]
* MFSD8 (123638582): major facilitator superfamily domain-containing protein 8 isoform X1 [K12307]
* TLR3 (123638623): toll-like receptor 3 [K05401]
* KXD1 (123638653): kxDL motif-containing protein 1 [K20818]
* AGA (123638670): N(4)-(beta-N-acetylglucosaminyl)-L-asparaginase [K01444; EC 3.5.1.26]
* 123638750: proton-coupled amino acid transporter 1-like [K14209]
* SLC36A3 (123638891): proton-coupled amino acid transporter 3 [K14209]
* GGA1 (123639283): ADP-ribosylation factor-binding protein GGA1 isoform X1 [K12404]
* GNPTAB (123639381): N-acetylglucosamine-1-phosphotransferase subunits alpha/beta isoform X1 [K08239; EC 2.7.8.17]
* 123639430: ragulator complex protein LAMTOR5 [K16344]
* GNS (123639556): N-acetylglucosamine-6-sulfatase [K01137; EC 3.1.6.14]
* CD63 (123639683): CD63 antigen [K06497]
* BLOC1S1 (123639728): biogenesis of lysosome-related organelles complex 1 subunit 1 [K20185]
* BORCS5 (123639996): BLOC-1-related complex subunit 5 isoform X1 [K20819]
* 123639997: V-type H+-transporting ATPase subunit E [K02150]
* M6PR (123640038): cation-dependent mannose-6-phosphate receptor [K10089]
* ATP6V1E1 (123640178): V-type proton ATPase subunit E 1 [K02150]
* NAGA (123640287): alpha-N-acetylgalactosaminidase [K01204; EC 3.2.1.49]
* 123640372: natural resistance-associated macrophage protein 2 isoform X1 [K21398]
* 123640373: natural resistance-associated macrophage protein 2-like [K21398]
* ARSA (123640741): arylsulfatase A [K01134; EC 3.1.6.8]
* LAMTOR1 (123641084): ragulator complex protein LAMTOR1 [K20397]
* VPS26B (123641135): vacuolar protein sorting-associated protein 26B [K18466]
* CTSW (123641307): cathepsin W isoform X1 [K08569; EC 3.4.22.-]
* AP5B1 (123641350): AP-5 complex subunit beta-1 isoform X1 [K19022]
* VPS11 (123641494): vacuolar protein sorting-associated protein 11 homolog [K20179]
* SLC29A2 (123641901): equilibrative nucleoside transporter 2 isoform X1 [K15014]
* SLC36A4 (123642224): proton-coupled amino acid transporter 4 [K14209]
* CTSC (123642241): dipeptidyl peptidase 1 isoform X1 [K01275; EC 3.4.14.1]
* SMPD1 (123642352): sphingomyelin phosphodiesterase isoform X1 [K12350; EC 3.1.4.12]
* TPP1 (123642366): tripeptidyl-peptidase 1 [K01279; EC 3.4.14.9]
* ACP2 (123642673): lysosomal acid phosphatase [K14410; EC 3.1.3.2]
* OSBP (123642746): oxysterol-binding protein 1 [K20456]
* SLC15A3 (123642773): solute carrier family 15 member 3 [K14638]
* TPCN2 (123642805): two pore channel protein 2 isoform X1 [K14077]
* TCIRG1 (123642821): V-type proton ATPase 116 kDa subunit a3 [K02154]
* CTSF (123642884): LOW QUALITY PROTEIN: cathepsin F [K01373; EC 3.4.22.41]
* CTSD (123642904): cathepsin D [K01379; EC 3.4.23.5]
* OSBPL5 (123642930): oxysterol-binding protein-related protein 5 isoform X1 [K20464]
* AP2A2 (123642962): AP-2 complex subunit alpha-2 [K11824]
* GPR155 (123643415): integral membrane protein GPR155 [K28455]
* AP1S3 (123643596): AP-1 complex subunit sigma-3 [K12395]
* OSBPL6 (123643687): oxysterol-binding protein-related protein 6 isoform X1 [K20463]
* SLC11A1 (123644013): LOW QUALITY PROTEIN: natural resistance-associated macrophage protein 1 [K12347]
* PIKFYVE (123644037): 1-phosphatidylinositol 3-phosphate 5-kinase [K00921; EC 2.7.1.150]
* LAPTM4B (123644572): lysosomal-associated transmembrane protein 4B [K12387]
* DEPTOR (123644632): DEP domain-containing mTOR-interacting protein isoform X1 [K20402]
* ATP6V1H (123644739): V-type proton ATPase subunit H isoform X1 [K02144]
* CTSH (123644767): pro-cathepsin H [K01366; EC 3.4.22.16]
* ATP6V0D2 (123644814): V-type proton ATPase subunit d 2 [K02146]
* AP3B2 (123645082): AP-3 complex subunit beta-2 isoform X1 [K12397]
* AP3S2 (123645132): AP-3 complex subunit sigma-2 [K12399]
* LYSET (123645151): transmembrane protein 251 isoform X1 [K26747]
* LGMN (123645195): legumain [K01369; EC 3.4.22.34]
* ATP6V1C1 (123645230): V-type proton ATPase subunit C 1 [K02148]
* ABCA2 (123645593): ATP-binding cassette sub-family A member 2 [K05642]
* CTSL (123645783): procathepsin L [K01365; EC 3.4.22.15]
* GALC (123645869): galactocerebrosidase isoform X1 [K01202; EC 3.2.1.46]
* VPS13A (123646015): vacuolar protein sorting-associated protein 13A isoform X1 [K19525]
* CLTA (123646132): clathrin light chain A isoform X1 [K04644]
* 123646236: procathepsin L [K01365; EC 3.4.22.15]
* STX17 (123646312): syntaxin-17 isoform X1 [K08491]
* RRAGA (123646487): ras-related GTP-binding protein A [K16185]
* ATP6V1G1 (123646492): V-type proton ATPase subunit G 1 [K02152]
* SLC2A6 (123646682): solute carrier family 2, facilitated glucose transporter member 6 [K08144]
* NPC2 (123646721): NPC intracellular cholesterol transporter 2 [K13443]
* HYAL4 (123646932): hyaluronidase-4 [K01197; EC 3.2.1.35]
* 123646963: hyaluronidase PH-20-like [K01197; EC 3.2.1.35]
* 123646964: hyaluronidase PH-20-like [K01197; EC 3.2.1.35]
* 123646965: hyaluronidase-4-like [K01197; EC 3.2.1.35]
* ATP6V1F (123647007): V-type proton ATPase subunit F [K02151]
* 123647238: hyaluronidase PH-20-like [K01197; EC 3.2.1.35]
* 123647395: hyaluronidase PH-20-like [K01197; EC 3.2.1.35]
* ATP6V0E2 (123647543): V-type proton ATPase subunit e 2 [K02153]
* ZFYVE26 (123647618): zinc finger FYVE domain-containing protein 26 isoform X1 [K19027]
* ATP6V0A4 (123647669): V-type proton ATPase 116 kDa subunit a isoform X1 [K02154]
* VPS41 (123647683): vacuolar protein sorting-associated protein 41 homolog isoform X1 [K20184]
* ATP6V1D (123647708): V-type proton ATPase subunit D [K02149]
* OSBPL3 (123647778): oxysterol-binding protein-related protein 3 isoform X1 [K20463]
* SLC38A9 (123647986): sodium-coupled neutral amino acid transporter 9 isoform X1 [K14995]
* ARSB (123648425): arylsulfatase B isoform X1 [K01135; EC 3.1.6.12]
* AP3B1 (123648517): AP-3 complex subunit beta-1 isoform X1 [K12397]
* HEXB (123648546): beta-hexosaminidase subunit beta [K12373; EC 3.2.1.52]
* DMXL1 (123648580): dmX-like protein 1 isoform X1 [K24155]
* AP3S1 (123648607): AP-3 complex subunit sigma-1 [K12399]
* AP5M1 (123648666): AP-5 complex subunit mu-1 isoform X1 [K19023]
* LAMP1 (123648819): lysosome-associated membrane glycoprotein 1 [K06528]
* CLN5 (123648967): ceroid-lipofuscinosis neuronal protein 5 isoform X1 [K12390]
* LIPA (123649703): lysosomal acid lipase/cholesteryl ester hydrolase isoform X1 [K01052; EC 3.1.1.13]
* BORCS7 (123650071): BLOC-1-related complex subunit 7 [K20821]
* BLOC1S2 (123650132): biogenesis of lysosome-related organelles complex 1 subunit 2 isoform X1 [K16750]
* AP3M1 (123650283): AP-3 complex subunit mu-1 [K12398]
* PSAP (123650384): prosaposin isoform X1 [K12382]
* SLC29A3 (123650389): equilibrative nucleoside transporter 3 isoform X1 [K15014]
* AP4S1 (123650409): AP-4 complex subunit sigma-1 isoform X1 [K12403]
* VPS26A (123650429): vacuolar protein sorting-associated protein 26A [K18466]
* ARSG (123650610): arylsulfatase G isoform X1 [K12381; EC 3.1.6.-]
* CTSG (123650612): cathepsin G [K01319; EC 3.4.21.20]
* ABCA5 (123650622): cholesterol transporter ABCA5 isoform X1 [K05648]
* RPTOR (123650672): regulatory-associated protein of mTOR isoform X1 [K07204]
* GAA (123650743): LOW QUALITY PROTEIN: lysosomal alpha-glucosidase [K12316; EC 3.2.1.20]
* GGA3 (123650784): ADP-ribosylation factor-binding protein GGA3 isoform X1 [K12404]
* CD68 (123650889): macrosialin [K06501]
* BORCS6 (123650925): BLOC-1-related complex subunit 6 [K20820]

Compounds on the reference map, across all species:
ATP; ADP

Related pathways:
* Other glycan degradation; Glycosaminoglycan degradation; SNARE interactions in vesicular transport; Autophagy - animal; Endocytosis; Phagosome; mTOR signaling pathway; Toll-like receptor signaling pathway
